Organism: Companilactobacillus pabuli. Proteins placed by automatic annotation (unreviewed entries).

Sub-pathway: acetyl-CoA from acetate
Step 1 of 2: acetate kinase (EC 2.7.2.1). Genes: ackA (G6534_02870, A0A7L7KV08), ackA (G6534_10480, A0A7L7KZ14), ackA (G6534_10550, A0A7L7KZ54)
  acetate + ATP = acetyl phosphate + ADP [RHEA:11352]

Pathway: acetyl-CoA biosynthesis (metabolic intermediate biosynthesis) in Companilactobacillus pabuli.
